# Benzoate degradation - Polynucleobacter ibericus
KEGG pathway piu00362
Organism: Polynucleobacter ibericus (Prokaryotes > Bacteria > Betaproteobacteria > Polynucleobacter)
Genes are placed on KEGG's reference pathway by orthology. The organism may not use every step.
Class: Metabolism > Xenobiotics biodegradation and metabolism

## Reactions
Cyclohexane-1-carboxylate => trans-4-Hydroxycyclohexanecarboxylate. Cyclohexane-1-carboxylate + 2 Reduced ferredoxin + Oxygen + 2 H+ <=> trans-4-Hydroxycyclohexanecarboxylate + 2 Oxidized ferredoxin + H2O (R13327, EC 1.14.15.40). Catalysed by ferredoxin, 2Fe-2S: fdx (AOC20_02465).
2-Carboxy-2,5-dihydro-5-oxofuran-2-acetate <=> 2-Oxo-2,3-dihydrofuran-5-acetate. 2-Carboxy-2,5-dihydro-5-oxofuran-2-acetate <=> 2-Oxo-2,3-dihydrofuran-5-acetate + CO2 (R03470, EC 4.1.1.44). Catalysed by 4-carboxymuconolactone decarboxylase: AOC20_04895.
Glutaryl-CoA => Crotonoyl-CoA. Glutaryl-CoA + Electron-transferring flavoprotein <=> Crotonoyl-CoA + Reduced electron-transferring flavoprotein + CO2 (R02488, EC 1.3.8.6). Catalysed by glutaryl-CoA dehydrogenase: AOC20_03975.
Crotonoyl-CoA => (S)-3-Hydroxybutanoyl-CoA. (S)-3-Hydroxybutanoyl-CoA <=> Crotonoyl-CoA + H2O (R03026, EC 4.2.1.17). Catalysed by enoyl-CoA hydratase: AOC20_00835.
(S)-3-Hydroxybutanoyl-CoA => Acetoacetyl-CoA. (S)-3-Hydroxybutanoyl-CoA + NADP+ <=> Acetoacetyl-CoA + NADPH + H+ (R01976, EC 1.1.1.157). Catalysed by 3-hydroxybutyryl-CoA dehydrogenase: AOC20_03660, AOC20_07430, AOC20_07460.
Acetoacetyl-CoA => Acetyl-CoA. 2 Acetyl-CoA <=> CoA + Acetoacetyl-CoA (R00238, EC 2.3.1.9). Catalysed by acetyl-CoA C-acetyltransferase: AOC20_04595.
